Organism: Rattus norvegicus (translated from human by orthology)
Evidence: text mining, prediction, high-throughput screens or automatic expansion of pathway diagrams; not curated as such by hand

Text-mined or predicted regulation:
1. Transcription factors without a cited paper, each regulates transcription of [this gene product]: A0A8I5ZMQ8, Egr1, Mitf, Prdm14 [PAZAR, DoRothEA confidence D]; Ebf1, Esr1, Pax5, Tcf12 [ENCODE-proximal]

Target: Angptl6
Identifier: B2RYM1